Malonyl-CoA biosynthesis in Paramylibacter kogurei

Class: Lipid metabolism. Proteins placed by automatic annotation (unreviewed entries).

Sub-pathway: malonyl-CoA from acetyl-CoA
Step 1 of 1: biotin carboxylase (EC 6.3.4.14). Genes: BFP76_06395 (A0A2G5K7F9)
  N(6)-biotinyl-L-lysyl-[protein] + hydrogencarbonate + ATP = N(6)-carboxybiotinyl-L-lysyl-[protein] + ADP + phosphate + H(+) [RHEA:13501]
Step 1 of 1: acetyl-CoA carboxytransferase (EC 2.1.3.15). Genes: accA (BFP76_09525, A0A2G5K2J6), accD (BFP76_11545, A0A2G5KBH9)
  N(6)-carboxybiotinyl-L-lysyl-[protein] + acetyl-CoA = N(6)-biotinyl-L-lysyl-[protein] + malonyl-CoA [RHEA:54728]
